Tetrahydrofolate interconversion in Bifidobacterium vansinderenii

Class: One-carbon metabolism. Proteins placed by automatic annotation (unreviewed entries).

Member: glycine hydroxymethyltransferase (EC 2.1.2.1). Genes: glyA (Tam10B_1359, A0A229VXY8)
  (6R)-5,10-methylene-5,6,7,8-tetrahydrofolate + glycine + H2O = (6S)-5,6,7,8-tetrahydrofolate + L-serine [RHEA:15481]
Member: methylenetetrahydrofolate reductase (NADH) (EC 1.5.1.54); methylenetetrahydrofolate reductase [NAD(P)H] (EC 1.5.1.20). Genes: Tam10B_0018 (A0A229W166)
  (6S)-5-methyl-5,6,7,8-tetrahydrofolate + NAD(+) = (6R)-5,10-methylene-5,6,7,8-tetrahydrofolate + NADH + H(+) [RHEA:19821]
Member: methylenetetrahydrofolate dehydrogenase (NADP(+)) (EC 1.5.1.5); methenyltetrahydrofolate cyclohydrolase (EC 3.5.4.9). Genes: folD (Tam10B_2389, A0A229VUS9)
  (6R)-5,10-methylene-5,6,7,8-tetrahydrofolate + NADP(+) = (6R)-5,10-methenyltetrahydrofolate + NADPH [RHEA:22812]
  (6R)-5,10-methenyltetrahydrofolate + H2O = (6R)-10-formyltetrahydrofolate + H(+) [RHEA:23700]
Other members. Genes: Tam10B_1716 (A0A229VX90)
